Organism: Zea mays

Receptors in cell-cell communication lists:
1. A0A3L6E1H9: listed by PlantPhoneDB; from orthologs
2. LOC103633392: listed by PlantPhoneDB; from orthologs

Ligand: A0A1D6JWI7